EMBL GEMs Flexithrix dorotheae DSM 6795: Respiratory chain
Organism: Flexithrix dorotheae DSM 6795
3 reactions and 4 genes.
The model file names no subsystems; reactions are grouped by the subsystem or pathway that their identifiers have in BiGG, VMH, KEGG or MetaCyc, so a group may be only a fragment of its pathway.

reaction | equation | compartment | EC | gene rule | PMID
FRDO | NADP+ + Reduced ferredoxin <=> H+ + NADPH + Oxidized ferredoxin | cytosol | 1.18.1.2 | WP_020526459.1 and WP_020526460.1 | -
LDH D1 | D-Lactate + Menaquinone 6 => Pyruvate + Menaquinol 6 | cytosol | - | WP_020529146.1 | -
NADPHQR | H+ + NADPH + Menaquinone 6 => NADP+ + Menaquinol 6 | cytosol | - | WP_020529954.1 | -

Genes: WP_020526459.1, WP_020526460.1, WP_020529146.1, WP_020529954.1